NAD metabolism in Clostridium sticklandii DSM 519
Subsystem of AGORA2 Clostridium sticklandii DSM 519, a genome-scale metabolic model of Clostridium sticklandii DSM 519, version 2.01. It holds 18 reactions and 18 genes.

reaction | equation | compartment | EC | gene rule | PMID
L-aspartate oxidase | L-aspartate + H2O + O2 => Hydrogen peroxide + Ammonium + Oxaloacetate | cytosol | 1.4.3.16 | g.1828.peg.721 | -
L-aspartate oxidase | L-aspartate + O2 => Hydrogen peroxide + H+ + Iminoaspartate | cytosol | 1.4.3.16 | 499177.3.1789.peg | -
quinolinate synthase | Dihydroxyacetone phosphate + Iminoaspartate => 2 H2O + phosphate + quinolinate(2-) | cytosol | 4.1.99.- | 499177.3.1790.peg | -
Nicotinate-Nucleotide Diphosphorylase (Carboxylating) | 2 H+ + 5-Phospho-alpha-D-ribose 1-diphosphate + quinolinate(2-) => CO2 + Nicotinate D-ribonucleotide + Diphosphate | cytosol | 2.4.2.19 | 499177.3.1788.peg | -
Nicotinate-Nucleotide Adenylyltransferase | ATP + H+ + Nicotinate D-ribonucleotide => Deamino-NAD+ + Diphosphate | cytosol | 2.7.7.1, 2.7.7.18 | 499177.3.1357.peg | -
NAD synthase (nh3) | ATP + Deamino-NAD+ + Ammonium => AMP + H+ + NAD+ + Diphosphate | cytosol | 6.3.1.5, 6.3.5.1 | 499177.3.1310.peg or 499177.3.2462.peg | -
Nicotinate-nucleotide dimethylbenzimidazole phosphoribosyltransferase | 5,6-Dimethylbenzimidazole + Nicotinate D-ribonucleotide => N1-(5-Phospho-alpha-D-ribosyl)-5,6-dimethylbenzimidazole + H+ + Nicotinate | cytosol | 2.4.2.21 | g.1828.peg.1708 | -
NAPRTase | H+ + Nicotinate + 5-Phospho-alpha-D-ribose 1-diphosphate => Nicotinate D-ribonucleotide + Diphosphate | cytosol | 2.4.2.11 | g.1828.peg.1390 | -
Nicotinate D-Ribonucleotide Phosphohydrolase | H2O + Nicotinate D-ribonucleotide => Nicotinate D-ribonucleoside + phosphate | cytosol | 3.1.3.-, 3.1.3.5 | g.1828.peg.1552 | -
nucleotide phosphatase | H+ + Nicotinate + alpha-D-Ribose 1-phosphate <=> Nicotinate D-ribonucleoside + phosphate | cytosol | 2.4.2.1 | g.1828.peg.2284 | -
L-aspartate oxidase | L-aspartate + FMN => Reduced FMN + H+ + Iminoaspartate | cytosol | 1.4.3.16 | 499177.3.peg.1789 | -
NAD Kinase | ATP + NAD+ => ADP + H+ + NADP+ | cytosol | 2.7.1.23 | g.1828.peg.1021 | -
NAD kinase (dTTP) | dTTP + NAD+ => dTDP + H+ + NADP+ | cytosol | 2.7.1.23 | g.1828.peg.1021 | -
nicotinamide-nucleotide adenylyltransferase | ATP + H+ + NMN => NAD+ + Diphosphate | cytosol | 2.7.7.1, 2.7.7.18 | g.1828.peg.706 | -
NMN phosphatase | ADP + H+ + NMN => ATP + N-Ribosylnicotinamide | cytosol | 3.1.3.2 | g.1828.peg.627 | -
Purine-Nucleoside Phosphorylase | phosphate + N-Ribosylnicotinamide <=> H+ + Nicotinamide + alpha-D-Ribose 1-phosphate | cytosol | 2.4.2.-, 2.4.2.1 | g.1828.peg.2284 or g.1828.peg.1157 | -
Nicotinamide Ribotide (NMN) Synthetase | H+ + Nicotinamide + 5-Phospho-alpha-D-ribose 1-diphosphate => NMN + Diphosphate | cytosol | 2.4.2.12 | g.1828.peg.1850 | -
nicotinamidase | H2O + Nicotinamide => Nicotinate + Ammonium | cytosol | 3.5.1.19 | g.1828.peg.1056 | -